Pathway: Pyruvate metabolism - Staphylococcus ureilyticus
KEGG pathway sury00620
Organism: Staphylococcus ureilyticus (Prokaryotes > Bacteria > Bacilli > Staphylococcus)
Genes are placed on KEGG's reference pathway by orthology. The organism may not use every step.
Class: Metabolism > Carbohydrate metabolism

[Pyruvate oxidation, pyruvate => acetyl-CoA (module M00307, complete in this genome)]
Step 1: Pyruvate + Thiamin diphosphate => 2-(alpha-Hydroxyethyl)thiamine diphosphate. Pyruvate + Thiamin diphosphate <=> 2-(alpha-Hydroxyethyl)thiamine diphosphate + CO2 (R00014, EC 1.2.4.1). Catalysed by pyruvate dehydrogenase E1 component subunit alpha: pdhA (MUA21_03970); pyruvate dehydrogenase E1 component subunit beta: MUA21_03975.
Step 2: 2-(alpha-Hydroxyethyl)thiamine diphosphate + Enzyme N6-(lipoyl)lysine <=> [Dihydrolipoyllysine-residue acetyltransferase] S-acetyldihydrolipoyllysine + Thiamin diphosphate (R03270, EC 1.2.4.1). Catalysed by pyruvate dehydrogenase E1 component subunit alpha: pdhA; pyruvate dehydrogenase E1 component subunit beta: MUA21_03975.
Step 3: [Dihydrolipoyllysine-residue acetyltransferase] S-acetyldihydrolipoyllysine <=> Acetyl-CoA + Enzyme N6-(dihydrolipoyl)lysine. Acetyl-CoA + Enzyme N6-(dihydrolipoyl)lysine <=> CoA + [Dihydrolipoyllysine-residue acetyltransferase] S-acetyldihydrolipoyllysine (R02569, EC 2.3.1.12). Catalysed by pyruvate dehydrogenase E2 component (dihydrolipoyllysine-residue acetyltransferase): MUA21_03980.
  Alternative to steps 1-3: Pyruvate => Acetyl-CoA. Pyruvate + CoA + NAD+ <=> Acetyl-CoA + CO2 + NADH + H+ (R00209, EC 1.2.1.104). Catalysed by pyruvate dehydrogenase E1 component subunit alpha: pdhA; pyruvate dehydrogenase E1 component subunit beta: MUA21_03975; dihydrolipoyl dehydrogenase: lpdA (MUA21_03985), lpdA (MUA21_06320); pyruvate dehydrogenase E2 component (dihydrolipoyllysine-residue acetyltransferase): MUA21_03980. Alternatively: 2 Reduced ferredoxin + Acetyl-CoA + CO2 + 2 H+ <=> 2 Oxidized ferredoxin + Pyruvate + CoA (R01196, EC 1.2.7.11). Catalysed by 2-oxoglutarate/2-oxoacid ferredoxin oxidoreductase subunit alpha: MUA21_04870; 2-oxoglutarate/2-oxoacid ferredoxin oxidoreductase subunit beta: MUA21_04875.
Step 4: Enzyme N6-(dihydrolipoyl)lysine <=> Enzyme N6-(lipoyl)lysine. Enzyme N6-(dihydrolipoyl)lysine + NAD+ <=> Enzyme N6-(lipoyl)lysine + NADH + H+ (R07618, EC 1.8.1.4). Catalysed by dihydrolipoyl dehydrogenase: lpdA.

[Phosphate acetyltransferase-acetate kinase pathway, acetyl-CoA => acetate (module M00579, complete in this genome)]
Step 1: Acetyl-CoA <=> Acetyl phosphate. Acetyl-CoA + Orthophosphate <=> CoA + Acetyl phosphate (R00230, EC 2.3.1.8). Catalysed by phosphate acetyltransferase: pta (MUA21_01620).
Step 2: Acetyl phosphate <=> Acetate. ATP + Acetate <=> ADP + Acetyl phosphate (R00315, EC 2.7.2.1). Catalysed by acetate kinase: MUA21_07265.

[Further reactions]
  Pyruvate <=> Phosphoenolpyruvate. ATP + Pyruvate + Orthophosphate <=> AMP + Phosphoenolpyruvate + Diphosphate (R00206, EC 2.7.9.1). Catalysed by pyruvate, orthophosphate dikinase: ppdK (MUA21_11720).
  Oxaloacetate <=> (S)-Malate. (S)-Malate + NAD+ <=> Oxaloacetate + NADH + H+ (R00342, EC 1.1.1.37). Catalysed by malate dehydrogenase: mdh (MUA21_02130).
  Phosphoenolpyruvate => Pyruvate. ATP + Pyruvate <=> ADP + Phosphoenolpyruvate (R00200, EC 2.7.1.40). Catalysed by pyruvate kinase: pyk (MUA21_07175).
  Pyruvate => Acetyl phosphate. Pyruvate + Orthophosphate + Oxygen <=> Acetyl phosphate + Hydrogen peroxide + CO2 (R00207, EC 1.2.3.3). Catalysed by pyruvate oxidase: MUA21_10975.
  Acetyl phosphate => Acetate. Acetyl phosphate + H2O <=> Acetate + Orthophosphate (R00317, EC 3.6.1.7). Catalysed by acylphosphatase: MUA21_05780.
  Acetyl-CoA + Formate <=> Pyruvate. Acetyl-CoA + Formate <=> CoA + Pyruvate (R00212, EC 2.3.1.54). Catalysed by formate C-acetyltransferase: pflB (MUA21_07810).
  Acetate <=> Acetyl adenylate. ATP + Acetate <=> Diphosphate + Acetyl adenylate (R00316, EC 6.2.1.1). Catalysed by acetyl-CoA synthetase: acsA (MUA21_07380), MUA21_12845.
  Acetyl adenylate <=> Acetyl-CoA. Acetyl adenylate + CoA <=> AMP + Acetyl-CoA (R00236, EC 6.2.1.1). Catalysed by acetyl-CoA synthetase: acsA, MUA21_12845.
  Acetyl-CoA => Acetoacetyl-CoA. 2 Acetyl-CoA <=> CoA + Acetoacetyl-CoA (R00238, EC 2.3.1.9). Catalysed by acetyl-CoA C-acetyltransferase: MUA21_01545, MUA21_11010.
  (S)-Malate <=> Pyruvate. (S)-Malate + NAD+ <=> Pyruvate + CO2 + NADH + H+ (R00214, EC 1.1.1.38). Catalysed by malate dehydrogenase (oxaloacetate-decarboxylating): MUA21_07195.
  Pyruvate => Oxaloacetate. ATP + Pyruvate + HCO3- <=> ADP + Orthophosphate + Oxaloacetate (R00344, EC 6.4.1.1). Catalysed by pyruvate carboxylase: MUA21_04075.
  Acetyl-CoA => Malonyl-CoA. ATP + Acetyl-CoA + HCO3- <=> ADP + Orthophosphate + Malonyl-CoA (R00742, EC 6.4.1.2). Catalysed by acetyl-CoA carboxylase, biotin carboxylase subunit: accC (MUA21_06365), MUA21_06735; acetyl-CoA carboxylase carboxyl transferase subunit alpha: MUA21_07185; acetyl-CoA carboxylase carboxyl transferase subunit beta: accD (MUA21_07190); acetyl-CoA carboxylase biotin carboxyl carrier protein: accB (MUA21_06370), MUA21_06740.
  Acetyl-CoA <=> Acetate. Acetyl-CoA + Propanoate <=> Acetate + Propanoyl-CoA (R00928, EC 2.8.3.1). Catalysed by propionate CoA-transferase: MUA21_13060.
  Acetyl-CoA => alpha-Isopropylmalate. alpha-Isopropylmalate + CoA <=> Acetyl-CoA + 3-Methyl-2-oxobutanoic acid + H2O (R01213, EC 2.3.3.13). Catalysed by 2-isopropylmalate synthase: MUA21_08550.
  (R)-Lactate <=> Pyruvate. (R)-Lactate + NAD+ <=> Pyruvate + NADH + H+ (R00704, EC 1.1.1.28). Catalysed by D-lactate dehydrogenase: MUA21_11145.
  Oxaloacetate <=> Phosphoenolpyruvate. ATP + Oxaloacetate <=> ADP + Phosphoenolpyruvate + CO2 (R00341, EC 4.1.1.49). Catalysed by phosphoenolpyruvate carboxykinase (ATP): pckA (MUA21_07645).
  Phosphoenolpyruvate => Pyruvate. Nucleoside triphosphate + Pyruvate <=> NDP + Phosphoenolpyruvate (R02320, EC 2.7.1.40). Catalysed by pyruvate kinase: pyk.
  (S)-Malate <=> Fumarate. (S)-Malate <=> Fumarate + H2O (R01082, EC 4.2.1.2). Catalysed by fumarate hydratase, class II: fumC (MUA21_07845).
  (S)-Malate <=> Oxaloacetate. (S)-Malate + FAD <=> Oxaloacetate + FADH2 (R01257, EC 1.1.5.4). Catalysed by malate dehydrogenase (quinone): mqo (MUA21_00655), mqo (MUA21_10035).
  (S)-Lactate <=> Pyruvate. (S)-Lactate + NAD+ <=> Pyruvate + NADH + H+ (R00703, EC 1.1.1.27). Catalysed by L-lactate dehydrogenase: MUA21_07540, MUA21_11390.
  (S)-Lactate <=> (R)-Lactate (R01450, EC 5.1.2.1). Catalysed by lactate racemase: larA (MUA21_11740).
  Acetaldehyde <=> Acetate. Acetaldehyde + NAD+ + H2O <=> Acetate + NADH + H+ (R00710, EC 1.2.1.3). Catalysed by aldehyde dehydrogenase (NAD+): MUA21_08865, MUA21_11800.
  (R)-S-Lactoylglutathione => (R)-Lactate. (R)-S-Lactoylglutathione + H2O <=> Glutathione + (R)-Lactate (R01736, EC 3.1.2.6). Catalysed by hydroxyacylglutathione hydrolase: MUA21_06455.
  Methylglyoxal => Pyruvate. Methylglyoxal + NAD+ + H2O <=> Pyruvate + NADH + H+ (R00203, EC 1.2.1.22). Catalysed by lactaldehyde dehydrogenase / glycolaldehyde dehydrogenase: aldA (MUA21_10770).
  (S)-Lactaldehyde => (S)-Lactate. (S)-Lactaldehyde + NAD+ + H2O <=> (S)-Lactate + NADH + H+ (R01446, EC 1.2.1.22). Catalysed by lactaldehyde dehydrogenase / glycolaldehyde dehydrogenase: aldA.

[Compounds on the reference map, across all species]
Pyruvate; Acetyl-CoA; Acetate; Oxaloacetate; Succinate; Formate; Thiamin diphosphate; Phosphoenolpyruvate; Malonyl-CoA; Acetaldehyde; Fumarate; (S)-Malate; (S)-Lactate; Acetyl phosphate; (R)-Lactate; Acetoacetyl-CoA; (S)-Lactaldehyde; Ethanol; Methylglyoxal; (R)-Lactaldehyde; (R)-2-Hydroxybutane-1,2,4-tricarboxylate; (R)-2-Ethylmalate; alpha-Isopropylmalate; Acetylenedicarboxylate; (R)-S-Lactoylglutathione; 2-Hydroxyethylenedicarboxylate; 2-(alpha-Hydroxyethyl)thiamine diphosphate; Acetyl adenylate; 2-Propylmalate; Enzyme N6-(lipoyl)lysine; Enzyme N6-(dihydrolipoyl)lysine; [Dihydrolipoyllysine-residue acetyltransferase] S-acetyldihydrolipoyllysine

[Modules complete in this genome]
  Phosphate acetyltransferase-acetate kinase pathway, acetyl-CoA => acetate (M00579)
  Pyruvate oxidation, pyruvate => acetyl-CoA (M00307)

[Related pathways]
  Glycolysis / Gluconeogenesis; Citrate cycle (TCA cycle); Fatty acid biosynthesis; Alanine, aspartate and glutamate metabolism; Glycine, serine and threonine metabolism; Valine, leucine and isoleucine biosynthesis; Lysine biosynthesis; Glyoxylate and dicarboxylate metabolism; Propanoate metabolism; Butanoate metabolism; Nicotinate and nicotinamide metabolism
